Organism: Setaria italica
Source: MapMan bin assignment (PLAZA 5.0)

Genes assigned to this bin (3):
- Seita.1G231800
- Seita.3G370600
- Seita.7G157900

MapMan bin: Nucleotide metabolism > purines > salvage pathway > adenine phosphoribosyltransferase
Identifier: 6.1.3.1
Parent bin: Nucleotide metabolism > purines > salvage pathway
